One subsystem of AGORA2 Coprococcus eutactus ERR2221154, a genome-scale metabolic model of Coprococcus eutactus ERR2221154, version 2.01: 4 reactions and 3 genes.

- Dimethylallyl diphosphate + Isopentenyl diphosphate -> Geranyl diphosphate + Diphosphate in the cytosol. Dimethylallyltranstransferase (EC 2.5.1.1), encoded by ERR2221154.contigs.RAST.CDS.1780 and unknown genes.
- Geranyl diphosphate + Isopentenyl diphosphate -> Farnesyl diphosphate + Diphosphate in the cytosol. Geranyltranstransferase (EC 2.5.1.10), encoded by unknown gene and ERR2221154.contigs.RAST.CDS.1780 and unknown genes.
- Farnesyl diphosphate + Isopentenyl diphosphate -> 2-trans,6-trans,10-trans-geranylgeranyl diphosphate(3-) + Diphosphate in the cytosol. Farnesyltranstransferase (EC 2.5.1.29), encoded by ERR2221154.contigs.RAST.CDS.1543.
- Farnesyl diphosphate + Isopentenyl diphosphate -> Diphosphate + trans,trans,cis-Geranylgeranyl diphosphate in the cytosol. Farnesyltranstransferase (Trans, Trans, Cis-Geranylgeranyl Diphosphate-Generating) (EC 2.5.1.-), encoded by ERR2221154.contigs.RAST.CDS.2242.

Genes: ERR2221154.contigs.RAST.CDS.1780, ERR2221154.contigs.RAST.CDS.1543, ERR2221154.contigs.RAST.CDS.2242

Subsystem: Cholesterol metabolism